One subsystem of EMBL GEMs Nocardia veterana NBRC 100344, a genome-scale metabolic model of Nocardia veterana NBRC 100344: 17 reactions and 34 genes.
The model file names no subsystems; reactions are grouped by the subsystem or pathway that their identifiers have in BiGG, VMH, KEGG or MetaCyc, so a group may be only a fragment of its pathway.

reaction | equation | compartment | EC | gene rule | PMID
Cytochrome oxidase bd (ubiquinol-8: 2 protons) | 2 H+ [cytosol] + 0.5 O2 [cytosol] + Ubiquinol-8 [cytosol] → H2O [cytosol] + Ubiquinone-8 [cytosol] + 2 H+ [extracellular space] | several | - | WP_040716222.1 and WP_040716225.1 and WP_083892679.1 and WP_083892684.1 | -
Formate dehydrogenase (quinone-8: 2 protons) | Formate [cytosol] + 3 H+ [cytosol] + Ubiquinone-8 [cytosol] → CO2 [cytosol] + Ubiquinol-8 [cytosol] + 2 H+ [extracellular space] | several | 1.2.2.1 | WP_040721187.1 | -
L-Lactate dehydrogenase (ubiquinone) | L-Lactate + Ubiquinone-8 → Pyruvate + Ubiquinol-8 | cytosol | 1.1.2.3 | WP_040718204.1 or (WP_040719182.1 and WP_040719194.1 and WP_083892931.1) | -
Pyruvate oxidase | H2O + Pyruvate + Ubiquinone-8 → Acetate + CO2 + Ubiquinol-8 | cytosol | - | WP_040718532.1 or WP_040719785.1 | -
L-Lactate dehydrogenase (menaquinone) | L-Lactate + Menaquinone 8 → Menaquinol 8 + Pyruvate | cytosol | 1.1.2.3 | WP_040718204.1 or (WP_040719182.1 and WP_040719194.1 and WP_083892931.1) | -
NADH dehydrogenase (menaquinone-8 & 0 protons) | H+ + Menaquinone 8 + NADH → Menaquinol 8 + NAD+ | cytosol | - | WP_040720769.1 or WP_051031404.1 | -
NADH dehydrogenase (ubiquinone-8 ) | H+ + NADH + Ubiquinone-8 → NAD+ + Ubiquinol-8 | cytosol | - | WP_040720769.1 or WP_051031404.1 | -
NADH dehydrogenase (demethylmenaquinone-8 & 0 protons) | 2-Demethylmenaquinone 8 + H+ + NADH → 2-Demethylmenaquinol 8 + NAD+ | cytosol | - | WP_040720769.1 or WP_051031404.1 | -
NADPH Quinone Reductase (Ubiquinone-8) | H+ + NADPH + Ubiquinone-8 → NADP+ + Ubiquinol-8 | cytosol | - | WP_040719920.1 or WP_040720669.1 or WP_040723012.1 | -
NADPH Quinone Reductase (Menaquinone-8) | H+ + Menaquinone 8 + NADPH → Menaquinol 8 + NADP+ | cytosol | - | WP_040723012.1 | -
NADPH Quinone Reductase (2-Demethylmenaquinone-8) | 2-Demethylmenaquinone 8 + H+ + NADPH → 2-Demethylmenaquinol 8 + NADP+ | cytosol | - | WP_040723012.1 | -
NAD transhydrogenase | NAD+ + NADPH → NADH + NADP+ | cytosol | 1.6.1.3 | WP_040720177.1 or (WP_040717347.1 and WP_040717348.1 and WP_051031228.1) | -
Nitrite Reductase (NADH) | 5 H+ + 3 NADH + Nitrite → 2 H2O + 3 NAD+ + Ammonium | cytosol | 1.7.1.4 | WP_040720688.1 and WP_040721151.1 and WP_040721152.1 | -
QRr | H+ + NADPH + Ubiquinone → NADP+ + Ubiquinol | cytosol | - | WP_040715271.1 | -
Thioredoxin reductase (NADPH) | H+ + NADPH + Oxidized thioredoxin → NADP+ + Reduced thioredoxin | cytosol | 1.8.1.9 | WP_040718491.1 or WP_040722591.1 or WP_040723067.1 | -
CYO1a | 2 H+ [cytosol] + 2 Ferricytochrome c [cytosol] + Ubiquinol [cytosol] → 2 H+ [extracellular space] + 2 Ferrocytochrome c C42H53FeN8O6S2 [cytosol] + Ubiquinone [cytosol] | several | - | WP_040718338.1 and WP_051031372.1 and WP_083892825.1 | -
CYO1b | 0.5 O2 + 2 Ferrocytochrome c C42H53FeN8O6S2 → H2O + 2 Ferricytochrome c | cytosol | - | WP_040718337.1 and WP_040720778.1 and WP_051031359.1 and WP_085997297.1 | -

Subsystem: Oxidative Phosphorylation